Organism: Halopenitus malekzadehii. Proteins placed by automatic annotation (unreviewed entries).

Member: pyridoxal 5'-phosphate synthase (glutamine hydrolyzing) (EC 4.3.3.6). Genes: pdxS (SAMN05192561_10925, A0A1H6JCQ4)
  aldehydo-D-ribose 5-phosphate + D-glyceraldehyde 3-phosphate + L-glutamine = pyridoxal 5'-phosphate + L-glutamate + phosphate + 3 H2O + H(+) [RHEA:31507]
Member: pyridoxal 5'-phosphate synthase (glutamine hydrolyzing) (EC 4.3.3.6); glutaminase (EC 3.5.1.2). Genes: pdxT (SAMN05192561_101185, A0A1H6HTS7)
  aldehydo-D-ribose 5-phosphate + D-glyceraldehyde 3-phosphate + L-glutamine = pyridoxal 5'-phosphate + L-glutamate + phosphate + 3 H2O + H(+) [RHEA:31507]
  L-glutamine + H2O = L-glutamate + NH4(+) [RHEA:15889]

Pathway: pyridoxal 5'-phosphate biosynthesis (cofactor biosynthesis) in Halopenitus malekzadehii.
